IMP biosynthesis via de novo pathway in Xylona heveae TC161

Class: Purine metabolism. Proteins placed by automatic annotation (unreviewed entries).

Sub-pathway: 5-amino-1-(5-phospho-D-ribosyl)imidazole from N(2)-formyl-N(1)-(5-phospho-D-ribosyl)glycinamide
Step 1 of 2: phosphoribosylformylglycinamidine synthase (EC 6.3.5.3). Genes: L228DRAFT_232800 (A0A165AC03)
  N(2)-formyl-N(1)-(5-phospho-beta-D-ribosyl)glycinamide + L-glutamine + ATP + H2O = 2-formamido-N(1)-(5-O-phospho-beta-D-ribosyl)acetamidine + L-glutamate + ADP + phosphate + H(+) [RHEA:17129]
Step 2 of 2: phosphoribosylformylglycinamidine cyclo-ligase (EC 6.3.3.1); phosphoribosylamine--glycine ligase (EC 6.3.4.13). Genes: L228DRAFT_249135 (A0A165FSQ9)
  2-formamido-N(1)-(5-O-phospho-beta-D-ribosyl)acetamidine + ATP = 5-amino-1-(5-phospho-beta-D-ribosyl)imidazole + ADP + phosphate + H(+) [RHEA:23032]
  5-phospho-beta-D-ribosylamine + glycine + ATP = N(1)-(5-phospho-beta-D-ribosyl)glycinamide + ADP + phosphate + H(+) [RHEA:17453]

Sub-pathway: 5-amino-1-(5-phospho-D-ribosyl)imidazole-4-carboxylate from 5-amino-1-(5-phospho-D-ribosyl)imidazole (carboxylase route)
Step 1 of 1: phosphoribosylaminoimidazole carboxylase (EC 4.1.1.21). Genes: L228DRAFT_217311 (A0A165II25)
  5-amino-1-(5-phospho-D-ribosyl)imidazole-4-carboxylate + H(+) = 5-amino-1-(5-phospho-beta-D-ribosyl)imidazole + CO2 [RHEA:10792]

Sub-pathway: 5-amino-1-(5-phospho-D-ribosyl)imidazole-4-carboxamide from 5-amino-1-(5-phospho-D-ribosyl)imidazole-4-carboxylate
Step 2 of 2: adenylosuccinate lyase (EC 4.3.2.2). Genes: L228DRAFT_250713 (A0A164ZXB6)
  (2S)-2-[5-amino-1-(5-phospho-beta-D-ribosyl)imidazole-4-carboxamido]succinate = 5-amino-1-(5-phospho-beta-D-ribosyl)imidazole-4-carboxamide + fumarate [RHEA:23920]
  N(6)-(1,2-dicarboxyethyl)-AMP = fumarate + AMP [RHEA:16853]

Sub-pathway: IMP from 5-formamido-1-(5-phospho-D-ribosyl)imidazole-4-carboxamide
Step 1 of 1: IMP cyclohydrolase (EC 3.5.4.10); phosphoribosylaminoimidazolecarboxamide formyltransferase (EC 2.1.2.3). Genes: L228DRAFT_245550 (A0A165I9F9)
  IMP + H2O = 5-formamido-1-(5-phospho-D-ribosyl)imidazole-4-carboxamide [RHEA:18445]
  (6R)-10-formyltetrahydrofolate + 5-amino-1-(5-phospho-beta-D-ribosyl)imidazole-4-carboxamide = 5-formamido-1-(5-phospho-D-ribosyl)imidazole-4-carboxamide + (6S)-5,6,7,8-tetrahydrofolate [RHEA:22192]

Sub-pathway: N(1)-(5-phospho-D-ribosyl)glycinamide from 5-phospho-alpha-D-ribose 1-diphosphate
Step 1 of 2: amidophosphoribosyltransferase (EC 2.4.2.14). Genes: L228DRAFT_41721 (A0A164ZP81)
  5-phospho-beta-D-ribosylamine + L-glutamate + diphosphate = 5-phospho-alpha-D-ribose 1-diphosphate + L-glutamine + H2O [RHEA:14905]

Not placed at a step:
Other members. Genes: L228DRAFT_243926 (A0A165IN21)
